Path2Models BMID000000141554: Lysine biosynthesis
Organism: Erwinia tasmaniensis Et1/99
15 reactions and 14 genes.
The model assigns no subsystems; reactions are grouped by the KEGG pathway of their KEGG reaction, so a group may be only a fragment of its pathway. Arrows are two-way because the pipeline did not curate directions.

1. ATP:L-aspartate 4-phosphotransferase, EC 2.7.2.4
   ATP + L-aspartate(1-) <-> 4-phosphonato-L-aspartic acid(2-) + ADP  (intracellular)
   Genes: ETA_01280 or ETA_06980 or ETA_31120

2. L-Aspartate-4-semialdehyde:NADP+ oxidoreductase (phosphorylating), EC 1.2.1.11
   H(+) + 4-phosphonato-L-aspartic acid(2-) + NADPH <-> L-aspartate 4-semialdehyde + NADP(+) + phosphate  (intracellular)
   Genes: ETA_32500

3. L-Homoserine:NAD+ oxidoreductase, EC 1.1.1.3
   H(+) + NADH(2-) + L-aspartate 4-semialdehyde <-> L-homoserine zwitterion + NAD(+)  (intracellular)
   Genes: ETA_01280 or ETA_06980

4. L-homoserine:NADP+ oxidoreductase, EC 1.1.1.3
   H(+) + L-aspartate 4-semialdehyde + NADPH <-> L-homoserine zwitterion + NADP(+)  (intracellular)
   Genes: ETA_01280 or ETA_06980

5. 2,3,4,5-Tetrahydrodipicolinate:NADP+ oxidoreductase, EC 1.3.1.26
   H(+) + NADPH + (S)-2,3-dihydrodipicolinate <-> (S)-2,3,4,5-tetrahydrodipicolinate(2-) + NADP(+)  (intracellular)
   Genes: ETA_07160

6. 2,3,4,5-Tetrahydrodipicolinate:NAD+ oxidoreductase, EC 1.3.1.26
   H(+) + NADH(2-) + (S)-2,3-dihydrodipicolinate <-> (S)-2,3,4,5-tetrahydrodipicolinate(2-) + NAD(+)  (intracellular)
   Genes: ETA_07160

7. Succinyl-CoA:2,3,4,5-tetrahydropyridine-2,6-dicarboxylate N-succinyltransferase, EC 2.3.1.117
   H2O + (S)-2,3,4,5-tetrahydrodipicolinate(2-) + succinyl-CoA(5-) <-> CoA + L-2-succinylamino-6-oxoheptanedioate(3-)  (intracellular)
   Genes: ETA_08860

8. N-Succinyl-L-2,6-diaminoheptanedioate:2-oxoglutarate amino-transferase, EC 2.6.1.17
   L-2-succinylamino-6-oxoheptanedioate(3-) + L-glutamate <-> N-(3-carboxylatopropionyl)-LL-2,6-diaminopimelate(2-) + 2-oxoglutarate  (intracellular)
   Genes: ETA_31920

9. N-Succinyl-LL-2,6-diaminoheptanedioate amidohydrolase, EC 3.5.1.18
   succinate(2-) + (2S,6S)-2,6-diaminopimelic acid dizwitterion <-> N-(3-carboxylatopropionyl)-LL-2,6-diaminopimelate(2-) + H2O  (intracellular)
   Genes: ETA_10720

10. L-aspartate-4-semialdehyde hydro-lyase [adding pyruvate and cyclizing; (2S,4S)-4-hydroxy-2,3,4,5-tetrahydrodipicolinate-forming], EC 4.3.3.-, 4.3.3.7
   pyruvate + L-aspartate 4-semialdehyde <-> H(+) + H2O + (4S)-4-hydroxy-2,3,4,5-tetrahydro-(2S)-dipicolinate  (intracellular)
   Genes: ETA_10660

11. UDP-N-acetylmuramoyl-L-alanyl-D-glutamyl-meso-2,6-diaminoheptanedioate:D-alanyl-D-alanine ligase(ADP-forming), EC 6.3.2.10, 6.3.2.15
   H(+) + UDP-N-acetylmuramoyl-L-alanyl-D-glutamyl-6-carboxy-L-lysyl-D-alanyl-D-alanine + ADP + phosphate <-> UDP-N-acetylmuramoyl-L-alanyl-D-gamma-glutamyl-meso-2,6-diaminoheptanedioate(4-) + ATP + D-alanyl-D-alanine  (intracellular)
   Genes: ETA_07510

12. UDP-N-acetylmuramoyl-L-alanyl-D-glutamate:(L)-meso-2,6-diaminoheptanedioate gamma-ligase (ADP-forming), EC 6.3.2.13
   H(+) + UDP-N-acetylmuramoyl-L-alanyl-D-gamma-glutamyl-meso-2,6-diaminoheptanedioate(4-) + ADP + phosphate <-> ATP + meso-2,6-diaminopimelic acid dizwitterion + UDP-N-acetylmuramoyl-L-alanyl-D-glutamate(4-)  (intracellular)
   Genes: ETA_07500

13. LL-2,6-Diaminoheptanedioate 2-epimerase, EC 5.1.1.7
   (2S,6S)-2,6-diaminopimelic acid dizwitterion <-> meso-2,6-diaminopimelic acid dizwitterion  (intracellular)
   Genes: ETA_02150

14. meso-2,6-diaminoheptanedioate carboxy-lyase (L-lysine-forming), EC 4.1.1.20
   H(+) + meso-2,6-diaminopimelic acid dizwitterion <-> CO(2) + L-lysinium(1+)  (intracellular)
   Genes: ETA_27780

15. 2-Hydroxybutane-1,2,4-tricarboxylate hydro-lyase, EC 4.2.1.114, 4.2.1.36, 4.2.1.79
   H2O + but-1-ene-1,2,4-tricarboxylate <-> (2R)-homocitrate  (intracellular)
   Genes: ETA_16160

Genes: ETA_01280, ETA_06980, ETA_31120, ETA_32500, ETA_07510, ETA_10660, ETA_07160, ETA_08860, ETA_31920, ETA_10720, ETA_02150, ETA_27780, ETA_07500, ETA_16160